7,8-dihydroneopterin triphosphate biosynthesis in Acetobacterium woodii DSM 1030

Class: Cofactor biosynthesis. Proteins placed by automatic annotation (unreviewed entries).

Sub-pathway: 7,8-dihydroneopterin triphosphate from GTP
Step 1 of 1: GTP cyclohydrolase I (EC 3.5.4.16). Genes: folE (Awo_c10940, H6LD40)
  GTP + H2O = 7,8-dihydroneopterin 3'-triphosphate + formate + H(+) [RHEA:17473]
